A KEGG organism pathway
Organism: Mycoplasma cottewii (Prokaryotes > Bacteria > Mycoplasmatota > Mycoplasma)
The steps and any description are KEGG's general ones. This genome's genes are matched to them by orthology.

Reaction sequence 1 (genes listed for only part of it)
1) IMP => N6-(1,2-Dicarboxyethyl)-AMP. GTP + IMP + L-Aspartate <=> GDP + Orthophosphate + N6-(1,2-Dicarboxyethyl)-AMP (R01135, EC 6.3.4.4). Catalysed by adenylosuccinate synthase: NX779_00590.
2) N6-(1,2-Dicarboxyethyl)-AMP => AMP. N6-(1,2-Dicarboxyethyl)-AMP <=> Fumarate + AMP (R01083, EC 4.3.2.2). Catalysed by adenylosuccinate lyase: purB (NX779_00595).
3) AMP <=> ADP. ATP + AMP <=> 2 ADP (R00127, EC 2.7.4.3). Catalysed by adenylate kinase: NX779_03870.
4) ADP <=> ATP. Reaction R00331. No gene is listed for this step.

Further reactions
1-(5'-Phosphoribosyl)-5-amino-4-(N-succinocarboxamide)-imidazole <=> 1-(5'-Phosphoribosyl)-5-amino-4-imidazolecarboxamide. 1-(5'-Phosphoribosyl)-5-amino-4-(N-succinocarboxamide)-imidazole <=> Fumarate + 1-(5'-Phosphoribosyl)-5-amino-4-imidazolecarboxamide (R04559, EC 4.3.2.2). Catalysed by adenylosuccinate lyase: purB.
Inosine <=> Hypoxanthine. Inosine + Orthophosphate <=> Hypoxanthine + alpha-D-Ribose 1-phosphate (R01863, EC 2.4.2.1). Catalysed by purine-nucleoside phosphorylase: NX779_04115.
GMP <=> GDP. ATP + GMP <=> ADP + GDP (R00332, EC 2.7.4.8). Catalysed by guanylate kinase: gmk (NX779_03395).
Guanosine <=> Guanine. Guanosine + Orthophosphate <=> Guanine + alpha-D-Ribose 1-phosphate (R02147, EC 2.4.2.1). Catalysed by purine-nucleoside phosphorylase: NX779_04115.
D-Ribose 5-phosphate => 5-Phospho-alpha-D-ribose 1-diphosphate. ATP + D-Ribose 5-phosphate <=> AMP + 5-Phospho-alpha-D-ribose 1-diphosphate (R01049, EC 2.7.6.1). Catalysed by ribose-phosphate pyrophosphokinase: NX779_00370.
1-(5'-Phosphoribosyl)-5-amino-4-imidazolecarboxamide <=> 5-Amino-4-imidazolecarboxyamide. 1-(5'-Phosphoribosyl)-5-amino-4-imidazolecarboxamide + Diphosphate <=> 5-Amino-4-imidazolecarboxyamide + 5-Phospho-alpha-D-ribose 1-diphosphate (R04378, EC 2.4.2.7). Catalysed by adenine phosphoribosyltransferase: NX779_01845.
Hypoxanthine => IMP. IMP + Diphosphate <=> Hypoxanthine + 5-Phospho-alpha-D-ribose 1-diphosphate (R01132, EC 2.4.2.8). Catalysed by hypoxanthine phosphoribosyltransferase: hpt (NX779_02805), hpt (NX779_02810).
Adenine <=> Deoxyadenosine. Deoxyadenosine + Orthophosphate <=> Adenine + 2-Deoxy-D-ribose 1-phosphate (R02557, EC 2.4.2.1). Catalysed by purine-nucleoside phosphorylase: NX779_04115.
Deoxyadenosine => dAMP. ATP + Deoxyadenosine <=> ADP + dAMP (R02089, EC 2.7.1.76). Catalysed by deoxyadenosine/deoxycytidine kinase: NX779_01960.
dAMP <=> dADP. ATP + dAMP <=> ADP + dADP (R01547, EC 2.7.4.3). Catalysed by adenylate kinase: NX779_03870.
Deoxyinosine <=> Hypoxanthine. Deoxyinosine + Orthophosphate <=> Hypoxanthine + 2-Deoxy-D-ribose 1-phosphate (R02748, EC 2.4.2.1). Catalysed by purine-nucleoside phosphorylase: NX779_04115.
AMP <=> Adenine. AMP + Diphosphate <=> Adenine + 5-Phospho-alpha-D-ribose 1-diphosphate (R00190, EC 2.4.2.7). Catalysed by adenine phosphoribosyltransferase: NX779_01845.
Adenosine <=> Adenine. Adenosine + Orthophosphate <=> Adenine + alpha-D-Ribose 1-phosphate (R01561, EC 2.4.2.1). Catalysed by purine-nucleoside phosphorylase: NX779_04115.
Xanthine => Xanthosine 5'-phosphate. Xanthosine 5'-phosphate + Diphosphate <=> Xanthine + 5-Phospho-alpha-D-ribose 1-diphosphate (R02142, EC 2.4.2.8). Catalysed by hypoxanthine phosphoribosyltransferase: hpt.
Xanthosine <=> Xanthine. Xanthosine + Orthophosphate <=> Xanthine + alpha-D-Ribose 1-phosphate (R02297, EC 2.4.2.1). Catalysed by purine-nucleoside phosphorylase: NX779_04115.
ADP => dADP. dADP + Thioredoxin disulfide + H2O <=> Thioredoxin + ADP (R02017, EC 1.17.4.1). Catalysed by ribonucleoside-diphosphate reductase alpha chain: nrdE (NX779_00745); ribonucleoside-diphosphate reductase beta chain: nrdF (NX779_00735).
Guanine => GMP. GMP + Diphosphate <=> Guanine + 5-Phospho-alpha-D-ribose 1-diphosphate (R01229, EC 2.4.2.8). Catalysed by hypoxanthine phosphoribosyltransferase: hpt.
GDP => dGDP. dGDP + Thioredoxin disulfide + H2O <=> GDP + Thioredoxin (R02019, EC 1.17.4.1). Catalysed by ribonucleoside-diphosphate reductase alpha chain: nrdE; ribonucleoside-diphosphate reductase beta chain: nrdF.
dGTP => dGMP. dGTP + H2O <=> dGMP + Diphosphate (R01855, EC 3.6.1.-). Catalysed by XTP/dITP diphosphohydrolase: rdgB (NX779_01640).
dGMP <=> dGDP. ATP + dGMP <=> ADP + dGDP (R02090, EC 2.7.4.8). Catalysed by guanylate kinase: gmk.
N6-Succino-2-amino-2'-deoxyadenylate => dZMP. N6-Succino-2-amino-2'-deoxyadenylate <=> dZMP + Fumarate (R12851, EC 4.3.2.2). Catalysed by adenylosuccinate lyase: purB.
dZMP => dZDP. dZMP + ATP <=> dZDP + ADP (R12852, EC 2.7.4.8). Catalysed by guanylate kinase: gmk.
Deoxyguanosine <=> Guanine. Deoxyguanosine + Orthophosphate <=> Guanine + 2-Deoxy-D-ribose 1-phosphate (R01969, EC 2.4.2.1). Catalysed by purine-nucleoside phosphorylase: NX779_04115.
GTP => Guanosine 3'-diphosphate 5'-triphosphate. ATP + GTP <=> AMP + Guanosine 3'-diphosphate 5'-triphosphate (R00429, EC 2.7.6.5). Catalysed by GTP diphosphokinase / guanosine-3',5'-bis(diphosphate) 3'-diphosphatase: NX779_01850.
Guanosine 3',5'-bis(diphosphate) <=> GDP. Guanosine 3',5'-bis(diphosphate) + H2O <=> GDP + Diphosphate (R00336, EC 3.1.7.2). Catalysed by GTP diphosphokinase / guanosine-3',5'-bis(diphosphate) 3'-diphosphatase: NX779_01850.
ITP => IMP. ITP + H2O <=> IMP + Diphosphate (R00720, EC 3.6.1.66). Catalysed by XTP/dITP diphosphohydrolase: rdgB.
alpha-D-Ribose 1-phosphate <=> D-Ribose 5-phosphate (R01057, EC 5.4.2.2). Catalysed by phosphoglucomutase: NX779_04095.
XTP => Xanthosine 5'-phosphate. XTP + H2O <=> Xanthosine 5'-phosphate + Diphosphate (R02720, EC 3.6.1.66). Catalysed by XTP/dITP diphosphohydrolase: rdgB.
dITP => 2'-Deoxyinosine 5'-phosphate. dITP + H2O <=> 2'-Deoxyinosine 5'-phosphate + Diphosphate (R03531, EC 3.6.1.66). Catalysed by XTP/dITP diphosphohydrolase: rdgB.
2',3'-Cyclic AMP => 3'-AMP. 2',3'-Cyclic AMP + H2O <=> 3'-AMP (R03537, EC 3.1.4.16). Catalysed by 2',3'-cyclic-nucleotide 2'-phosphodiesterase: NX779_03185.
2',3'-Cyclic GMP => Guanosine 3'-phosphate. 2',3'-Cyclic GMP + H2O <=> Guanosine 3'-phosphate (R05135, EC 3.1.4.16). Catalysed by 2',3'-cyclic-nucleotide 2'-phosphodiesterase: NX779_03185.

The pathway described above: Purine metabolism - Mycoplasma cottewii
KEGG pathway mcot00230
Class: Metabolism > Nucleotide metabolism

Modules complete in this genome
PRPP biosynthesis, ribose-5P => PRPP (M00005)
